A KEGG organism pathway
Organism: Staphylococcus simulans (Prokaryotes > Bacteria > Bacilli > Staphylococcus)
The steps and any description are KEGG's general ones. This genome's genes are matched to them by orthology.

[Reactions]
Catechol => 2-Hydroxymuconate semialdehyde. Catechol + Oxygen <=> 2-Hydroxymuconate semialdehyde (R00816, EC 1.13.11.2). Catalysed by catechol 2,3-dioxygenase: AL483_05945, AL483_09630.
2-Hydroxy-2,4-pentadienoate => 4-Hydroxy-2-oxopentanoate. 2-Hydroxy-2,4-pentadienoate + H2O <=> 4-Hydroxy-2-oxopentanoate (R02601, EC 4.2.1.80). Catalysed by 2-keto-4-pentenoate hydratase: AL483_09680.
2-Hydroxymuconate <=> gamma-Oxalocrotonate (R03966, EC 5.3.2.6). Catalysed by 4-oxalocrotonate tautomerase: AL483_04895.
Acetoacetyl-CoA => Acetyl-CoA. 2 Acetyl-CoA <=> CoA + Acetoacetyl-CoA (R00238, EC 2.3.1.9). Catalysed by acetyl-CoA C-acetyltransferase: AL483_00400, AL483_11940.
3-Sulfocatechol => 2-Hydroxymuconate. 3-Sulfocatechol + Oxygen + H2O <=> 2-Hydroxymuconate + Sulfite (R07795, EC 1.13.11.2). Catalysed by catechol 2,3-dioxygenase: AL483_05945, AL483_09630.

This pathway is Benzoate degradation - Staphylococcus simulans.
KEGG pathway ssif00362
Class: Metabolism > Xenobiotics biodegradation and metabolism
